L-arginine degradation via ADI pathway in Leucothrix arctica

Class: Amino-acid degradation. Proteins placed by automatic annotation (unreviewed entries).

Sub-pathway: carbamoyl phosphate from L-arginine
Step 1 of 2: arginine deiminase (EC 3.5.3.6). Genes: arcA (DKT75_19830, A0A317C950)
  L-arginine + H2O = L-citrulline + NH4(+) [RHEA:19597]
